One carbon pool by folate - Haematospirillum jordaniae
KEGG pathway hjo00670
Organism: Haematospirillum jordaniae (Prokaryotes > Bacteria > Alphaproteobacteria > Haematospirillum)
Genes are placed on KEGG's reference pathway by orthology. The organism may not use every step.
Class: Metabolism > Metabolism of cofactors and vitamins

Methionine degradation (module M00035, complete in this genome)
1. L-Methionine => S-Adenosyl-L-methionine. Orthophosphate + Diphosphate + S-Adenosyl-L-methionine <=> ATP + L-Methionine + H2O (R00177, EC 2.5.1.6). Catalysed by S-adenosylmethionine synthetase: AY555_04165.
2. S-Adenosyl-L-methionine => S-Adenosyl-L-homocysteine. S-Adenosyl-L-methionine + DNA cytosine <=> S-Adenosyl-L-homocysteine + 5-Methylcytosine in DNA (R04858, EC 2.1.1.37). Catalysed by DNA (cytosine-5)-methyltransferase 1: AY555_04490.
3. S-Adenosyl-L-homocysteine => L-Homocysteine. S-Adenosyl-L-homocysteine + H2O <=> Adenosine + L-Homocysteine (R00192, EC 3.13.2.1). Catalysed by adenosylhomocysteinase: AY555_02980.
4. L-Serine + L-Homocysteine => L-Cystathionine. L-Serine + L-Homocysteine <=> L-Cystathionine + H2O (R01290, EC 4.2.1.22). Catalysed by cystathionine beta-synthase: AY555_08785.

Betaine biosynthesis, choline => betaine (module M00555, complete in this genome)
1. Choline => Betaine aldehyde. Choline + Acceptor <=> Betaine aldehyde + Reduced acceptor (R01025, EC 1.1.99.1). Catalysed by choline dehydrogenase: AY555_10375.
2. Betaine aldehyde => Betaine. Betaine aldehyde + NAD+ + H2O <=> Betaine + NADH + 2 H+ (R02565, EC 1.2.1.8). Catalysed by betaine-aldehyde dehydrogenase: AY555_10370. Alternatively: Betaine aldehyde + NADP+ + H2O <=> Betaine + NADPH + 2 H+ (R02566, EC 1.2.1.8). Catalysed by betaine-aldehyde dehydrogenase: AY555_10370.

C1-unit interconversion, prokaryotes (module M00140, partly present)
1. Tetrahydrofolate <=> 5,10-Methylenetetrahydrofolate. 5,10-Methylenetetrahydrofolate + Glycine + H2O <=> Tetrahydrofolate + L-Serine (R00945, EC 2.1.2.1). Catalysed by glycine hydroxymethyltransferase: glyA (AY555_08150).
2. 5,10-Methylenetetrahydrofolate <=> 5,10-Methenyltetrahydrofolate. 5,10-Methylenetetrahydrofolate + NADP+ <=> 5,10-Methenyltetrahydrofolate + NADPH (R01220, EC 1.5.1.5). Catalysed by methylenetetrahydrofolate dehydrogenase (NADP+) / methenyltetrahydrofolate cyclohydrolase: AY555_05425.
3. 5,10-Methenyltetrahydrofolate <=> 10-Formyltetrahydrofolate. 5,10-Methenyltetrahydrofolate + H2O <=> 10-Formyltetrahydrofolate + H+ (R01655, EC 3.5.4.9). Catalysed by methylenetetrahydrofolate dehydrogenase (NADP+) / methenyltetrahydrofolate cyclohydrolase: AY555_05425.
4. 10-Formyltetrahydrofolate <=> Tetrahydrofolate. Reaction R00943. No gene is listed for this step.

Further reactions
* L-Cystathionine => L-Cysteine. L-Cystathionine + H2O <=> L-Cysteine + Ammonia + 2-Oxobutanoate (R01001, EC 4.4.1.1). Catalysed by cystathionine gamma-lyase: AY555_08790.
* 5-Methyltetrahydrofolate <=> Tetrahydrofolate. 5-Methyltetrahydrofolate + L-Homocysteine <=> Tetrahydrofolate + L-Methionine (R00946, EC 2.1.1.13). Catalysed by 5-methyltetrahydrofolate--homocysteine methyltransferase: AY555_01165.
* Tetrahydrofolate <=> 5,10-Methylenetetrahydrofolate. [Protein]-S8-aminomethyldihydrolipoyllysine + Tetrahydrofolate <=> Dihydrolipoylprotein + 5,10-Methylenetetrahydrofolate + Ammonia (R04125, EC 2.1.2.10). Catalysed by glycine cleavage system T protein (aminomethyltransferase): gcvT (AY555_02510).
* 5,10-Methylenetetrahydrofolate <=> Dihydrofolate. dUMP + 5,10-Methylenetetrahydrofolate <=> Dihydrofolate + dTMP (R02101, EC 2.1.1.45). Catalysed by thymidylate synthase: AY555_05685.
* Dihydrofolate <=> Tetrahydrofolate. Tetrahydrofolate + NAD+ <=> Dihydrofolate + NADH + H+ (R00936, EC 1.5.1.3). Catalysed by dihydrofolate reductase: AY555_05680.
* Dihydrofolate <=> Tetrahydrofolate. Tetrahydrofolate + NADP+ <=> Dihydrofolate + NADPH + H+ (R00939, EC 1.5.1.3). Catalysed by dihydrofolate reductase: AY555_05680.
* 5,10-Methylenetetrahydrofolate => 5-Methyltetrahydrofolate. 5-Methyltetrahydrofolate + NAD+ <=> 5,10-Methylenetetrahydrofolate + NADH + H+ (R07168, EC 1.5.1.54). Catalysed by methylenetetrahydrofolate reductase (NADH): AY555_01170.
* 5,10-Methenyltetrahydrofolate => Folinic acid. Folinic acid <=> 5,10-Methenyltetrahydrofolate + H2O (R02300, EC 2.1.2.10). Catalysed by glycine cleavage system T protein (aminomethyltransferase): gcvT.
* Folinic acid => 5,10-Methenyltetrahydrofolate. ATP + Folinic acid + H+ <=> ADP + Orthophosphate + 5,10-Methenyltetrahydrofolate (R02301, EC 6.3.3.2). Catalysed by 5-formyltetrahydrofolate cyclo-ligase: AY555_07445.
* 5,10-Methenyltetrahydrofolate => Tetrahydrofolate. 5'-Phosphoribosylglycinamide + 5,10-Methenyltetrahydrofolate + H2O <=> 5'-Phosphoribosyl-N-formylglycinamide + Tetrahydrofolate (R04326, EC 2.1.2.2). Catalysed by phosphoribosylglycinamide formyltransferase 1: AY555_06720.
* 10-Formyltetrahydrofolate => Tetrahydrofolate. 10-Formyltetrahydrofolate + H2O <=> Formate + Tetrahydrofolate (R00944, EC 3.5.1.10). Catalysed by formyltetrahydrofolate deformylase: AY555_05070.
* 10-Formyltetrahydrofolate <=> Tetrahydrofolate. 10-Formyltetrahydrofolate + 5'-Phosphoribosylglycinamide <=> Tetrahydrofolate + 5'-Phosphoribosyl-N-formylglycinamide (R04325, EC 2.1.2.2). Catalysed by phosphoribosylglycinamide formyltransferase 1: AY555_06720.
* 10-Formyltetrahydrofolate <=> Tetrahydrofolate. 10-Formyltetrahydrofolate + 1-(5'-Phosphoribosyl)-5-amino-4-imidazolecarboxamide <=> Tetrahydrofolate + 1-(5'-Phosphoribosyl)-5-formamido-4-imidazolecarboxamide (R04560, EC 2.1.2.3). Catalysed by phosphoribosylaminoimidazolecarboxamide formyltransferase / IMP cyclohydrolase: purH (AY555_03780).
* Folate => Tetrahydrofolate. Tetrahydrofolate + 2 NAD+ <=> Folate + 2 NADH + 2 H+ (R00937, EC 1.5.1.3). Catalysed by dihydrofolate reductase: AY555_05680.
* Folate => Tetrahydrofolate. Tetrahydrofolate + 2 NADP+ <=> Folate + 2 NADPH + 2 H+ (R00940, EC 1.5.1.3). Catalysed by dihydrofolate reductase: AY555_05680.
* Folate <=> Dihydrofolate. Dihydrofolate + NAD+ <=> Folate + NADH + H+ (R02235, EC 1.5.1.3). Catalysed by dihydrofolate reductase: AY555_05680.
* Folate <=> Dihydrofolate. Dihydrofolate + NADP+ <=> Folate + NADPH + H+ (R02236, EC 1.5.1.3). Catalysed by dihydrofolate reductase: AY555_05680.

Other genes on the map
* AY555_02520: glycine dehydrogenase [K00282; EC 1.4.4.2]
* AY555_02525: glycine dehydrogenase [K00283; EC 1.4.4.2]
* AY555_04780: dihydrolipoamide dehydrogenase [K00382; EC 1.8.1.4]
* AY555_08090: dihydrolipoamide dehydrogenase [K00382; EC 1.8.1.4]
* AY555_02515: glycine cleavage system protein H [K02437]

Modules complete in this genome
* Methionine degradation (M00035)
* Cysteine biosynthesis, homocysteine + serine => cysteine (M00338)
* Betaine biosynthesis, choline => betaine (M00555)
* Glycine cleavage system (M00621)
